Isoprenoid biosynthesis in Ideonella dechloratans CCUG 30977

Genome GCF_021049305.1 (Betaproteobacteria); 10 of 18 orthologous groups present.

- GlpA, Glycerol-3-phosphate dehydrogenase (COG0578; EC 1.1.5.3): LRM40_RS01250 (WP_151125394.1, 540 aa), LRM40_RS16660 (WP_231067608.1, 495 aa)
  a quinone + sn-glycerol 3-phosphate = dihydroxyacetone phosphate + a quinol
- GpsA, Glycerol-3-phosphate dehydrogenase (COG0240; EC 1.1.1.94): LRM40_RS13735 (WP_151121985.1, 330 aa)
  (1) sn-glycerol 3-phosphate + NAD(+) = dihydroxyacetone phosphate + NADH + H(+). (2) sn-glycerol 3-phosphate + NADP(+) = dihydroxyacetone phosphate + NADPH + H(+)
- Idi, Isopentenyldiphosphate isomerase (COG1443; EC 5.3.3.2): LRM40_RS15965 (WP_151124611.1, 307 aa)
  isopentenyl diphosphate = dimethylallyl diphosphate
- LldD, Isopentenyl-diphosphate delta-isomerase (COG1304; EC 5.3.3.2): LRM40_RS06880 (WP_151124295.1, 385 aa)
  isopentenyl diphosphate = dimethylallyl diphosphate
- Dxr, 1-deoxy-D-xylulose 5-phosphate reductoisomerase (COG0743; EC 1.1.1.267): LRM40_RS10990 (WP_151124766.1, 395 aa)
  2-C-methyl-D-erythritol 4-phosphate + NADP(+) = 1-deoxy-D-xylulose 5-phosphate + NADPH + H(+)
- IspA, Geranylgeranyl pyrophosphate synthase (COG0142; EC 2.5.1.10): LRM40_RS07205 (WP_151124045.1, 294 aa), LRM40_RS14065 (WP_151122041.1, 313 aa)
  isopentenyl diphosphate + (2E)-geranyl diphosphate = (2E,6E)-farnesyl diphosphate + diphosphate
- IspE, 4-diphosphocytidyl-2-C-methyl-D-erythritol 2-phosphate synthase (COG1947; EC 2.7.1.148): LRM40_RS04160 (WP_151122811.1, 309 aa)
  4-CDP-2-C-methyl-D-erythritol + ATP = 4-CDP-2-C-methyl-D-erythritol 2-phosphate + ADP + H(+)
- IspF, 2-C-methyl-D-erythritol 2,4-cyclodiphosphate synthase (COG0245; EC 4.6.1.12): LRM40_RS10790 (WP_151124487.1, 166 aa)
  4-CDP-2-C-methyl-D-erythritol 2-phosphate = 2-C-methyl-D-erythritol 2,4-cyclic diphosphate + CMP
- IspG, 4-hydroxy-3-methylbut-2-enyl diphosphate synthase IspG/GcpE (COG0821; EC 1.17.7.1;EC 1.17.7.3): LRM40_RS11105 (WP_151124767.1, 425 aa)
  (2E)-4-hydroxy-3-methylbut-2-enyl diphosphate + 2 oxidized [2Fe-2S]-[ferredoxin] + H2O = 2-C-methyl-D-erythritol 2,4-cyclic diphosphate + 2 reduced [2Fe-2S]-[ferredoxin] + H(+); (2E)-4-hydroxy-3-methylbut-2-enyl diphosphate + oxidized [flavodoxin] + H2O + 2 H(+) = 2-C-methyl-D-erythritol 2,4-cyclic diphosphate + reduced [flavodoxin]
- IspH, 4-Hydroxy-3-methylbut-2-enyl diphosphate reductase IspH (COG0761; EC 1.17.7.4): LRM40_RS07135 (WP_231067776.1, 323 aa)
  (1) isopentenyl diphosphate + 2 oxidized [2Fe-2S]-[ferredoxin] + H2O = (2E)-4-hydroxy-3-methylbut-2-enyl diphosphate + 2 reduced [2Fe-2S]-[ferredoxin] + 2 H(+). (2) dimethylallyl diphosphate + 2 oxidized [2Fe-2S]-[ferredoxin] + H2O = (2E)-4-hydroxy-3-methylbut-2-enyl diphosphate + 2 reduced [2Fe-2S]-[ferredoxin] + 2 H(+)
Not found in this genome: DAK1 (COG2376), GldA (COG0371), PksG (COG3425), HMG1 (COG1257), ERG12 (COG1577), ERG8 (COG3890), MVD1 (COG3407), IspD (COG1211)
